Organism: Rhodophyticola CCM32, genome GCF_004751985.1 (Alphaproteobacteria); 5 of 12 orthologous groups of one pathway present.

- RlmE, 23S rRNA U2552 (ribose-2'-O)-methylase RlmE/FtsJ (COG0293; EC 2.1.1.166): E2K80_RS06280 (WP_135373777.1, 237 aa)
- RlmH, 23S rRNA pseudoU1915 N3-methylase RlmH (COG1576; EC 2.1.1.177): E2K80_RS15395 (WP_135375789.1, 156 aa)
- RlmK, 23S rRNA G2069 N7-methylase RlmK or C1962 C5-methylase RlmI (COG1092; EC 2.1.1.264): E2K80_RS02425 (WP_135372417.1, 401 aa)
- RlmN, 23S rRNA A2503 and tRNA A37 adenine C2-methylase RlmN (COG0820; EC 2.1.1.192): E2K80_RS15500 (WP_135375809.1, 392 aa)
- RluA, 23S rRNA- or tRNA-specific pseudouridine synthase RluA (COG0564; EC 5.4.99.28;EC 5.4.99.29): E2K80_RS10310 (WP_135374935.1, 342 aa), E2K80_RS16495 (WP_135375991.1, 216 aa), E2K80_RS17860 (WP_135376228.1, 349 aa)
Not found in this genome: RlmF (COG3129), RlmJ (COG2961), RlmL (COG0116), RlmM (COG2933), RlhA (COG0826), MrnC (COG1939), YhaM (COG3481)

Pathway or system: 23S rRNA modification.
